Organism: Faecalibacillus intestinalis. Proteins placed by automatic annotation (unreviewed entries).

Sub-pathway: ppGpp from GTP
Step 1 of 2: GTP diphosphokinase (EC 2.7.6.5). Genes: C7U54_03515 (A0A2T3G5E7)
  GTP + ATP = guanosine 3'-diphosphate 5'-triphosphate + AMP [RHEA:22088]

Not placed at a step:
Other members. Genes: C7U54_05040 (A0A2T3G519), C7U54_02285 (A0A2T3G6L0)

Pathway: ppGpp biosynthesis (purine metabolism) in Faecalibacillus intestinalis.
